CTP biosynthesis via de novo pathway in Amycolatopsis saalfeldensis

Class: Pyrimidine metabolism. Proteins placed by automatic annotation (unreviewed entries).

Sub-pathway: UDP from UMP (UMPK route)
Step 1 of 1: UMP kinase (EC 2.7.4.22). Genes: pyrH (SAMN04489732_1434, A0A1H8YQ61)
  UMP + ATP = UDP + ADP [RHEA:24400]

Sub-pathway: CTP from UDP
Step 2 of 2: CTP synthase (glutamine hydrolyzing) (EC 6.3.4.2). Genes: pyrG (SAMN04489732_12520, A0A1H8YMA3)
  UTP + L-glutamine + ATP + H2O = CTP + L-glutamate + ADP + phosphate + 2 H(+) [RHEA:26426]
  UTP + NH4(+) + ATP = CTP + ADP + phosphate + 2 H(+) [RHEA:16597]
  L-glutamine + H2O = L-glutamate + NH4(+) [RHEA:15889]
